allantoin degradation to ureidoglycolate I (urea producing)

Organism: Manihot esculenta
Source: CassavaCyc table of unknown date (computationally predicted pathway/genome database)

Reaction steps:
1. (S)-(+)-allantoin + H2O => H+ + allantoate (EC 3.5.2.5; ALLANTOINASE-RXN)
   enzyme: allantoinase, encoded by Manes.16G026300
2. H2O + allantoate => (S)-ureidoglycolate + urea (EC 3.5.3.4; ALLANTOICASE-RXN)
   no enzyme is linked to this step in the database

Genes (1): Manes.16G026300

Identifier: PWY-5697
Pathway class: Allantoin Degradation
Evidence in the reference record: computational

Summary (from the reference record of this pathway):
Many organisms that degrade (S)-(+)-allantoin do so with the concomitant production of urea. There are two steps in which urea can form during allantoin degradation, and the first of them is the conversion of allantoate to (S)-ureidoglycolate (other organisms can perform this conversion with production of ammonia, see allantoin degradation to ureidoglycolate II (ammonia producing)). The enzyme responsible for this reaction is allantoicase, also known as allantoate amidinohydrolase. The urea that is formed is usually broken down to ammonia, either directly, by the enzyme urease, or in two steps, via the intermediate urea-1-carboxylate (see Urea Degradation).
